# Aradu.M7213 targets

Organism: Arachis duranensis
Source: PlantRegMap
Method: promoter scan with the factor's binding motif, no further support

Genes with the motif in their promoter (430):
Aradu.RN3WX, Aradu.5AQ4X, Aradu.WTW80, Aradu.PNC9X, Aradu.M5AZ6, Aradu.5C0FV, Aradu.WNZ6N, Aradu.M9CLB, Aradu.AP6DD, Aradu.TT5YU, Aradu.DY6GW, Aradu.UB54A, Aradu.67HXG, Aradu.G5WQA, Aradu.ZL960, Aradu.IXF4G, Aradu.22UP8, Aradu.EV2Z9, Aradu.88GDF, Aradu.1Q479, Aradu.0768L, Aradu.ADH9Y, Aradu.679SZ, Aradu.IY25U, Aradu.YMP6X,
Aradu.ZP3B3, Aradu.0KG04, Aradu.BZ78C, Aradu.H76RB, Aradu.Z796C, Aradu.HE8A8, Aradu.PK5ST, Aradu.31WFK, Aradu.F5SDH, Aradu.1UJ85, Aradu.VLR60, Aradu.5YU3Q, Aradu.NG4LQ, Aradu.79P2D, Aradu.17JBY, Aradu.CX56M, Aradu.K39J0, Aradu.T6TJ5, Aradu.4T6AL, Aradu.AXU8L, Aradu.X9YRF, Aradu.9I8ZE, Aradu.YR4CG, Aradu.J11NJ, Aradu.XD2IU,
Aradu.YDZ7F, Aradu.N1HDN, Aradu.EL623, Aradu.0V53F, Aradu.K7MDC, Aradu.LI0S0, Aradu.W5GQC, Aradu.A30EV, Aradu.NR3XC, Aradu.Y2392, Aradu.3Q3XZ, Aradu.HX175, Aradu.H5R3E, Aradu.Z2TGH, Aradu.UB9XA, Aradu.LG0Z0, Aradu.6U9XZ, Aradu.EV0S1, Aradu.DL3EU, Aradu.IBG9B, Aradu.MU3NS, Aradu.D1YQE, Aradu.2R5AF, Aradu.28WLZ, Aradu.63KNG,
Aradu.P3C6F, Aradu.S9KCX, Aradu.NKW3P, Aradu.C51SS, Aradu.Q8FTD, Aradu.T80NG, Aradu.B8GCY, Aradu.IG7P4, Aradu.AK2Z5, Aradu.2Z71Q, Aradu.MVM9Y, Aradu.8025N, Aradu.FWZ0U, Aradu.30TWS, Aradu.A92BZ, Aradu.VHC7M, Aradu.10XKC, Aradu.67AV0, Aradu.VU3LZ, Aradu.GAX6N, Aradu.9F9JY, Aradu.64PSN, Aradu.AT2YE, Aradu.X30C3, Aradu.ZMZ1U,
Aradu.JBN5K, Aradu.855EU, Aradu.4S8PR, Aradu.J3YIL, Aradu.4X618, Aradu.D1EKD, Aradu.LM2ZT, Aradu.K2XX4, Aradu.3XQ1H, Aradu.WZ3VJ, Aradu.35U3T, Aradu.QK89F, Aradu.ES1P4, Aradu.GZZ2X, Aradu.KMG0A, Aradu.GX4Q5, Aradu.UYE4U, Aradu.N6SDT, Aradu.8I2Q1, Aradu.5TG1B, Aradu.3L6RF, Aradu.A8347, Aradu.5L8S5, Aradu.AE580, Aradu.JC3K5,
Aradu.II3F3, Aradu.94ETY, Aradu.77UQZ, Aradu.PSJ98, Aradu.G4T9X, Aradu.UGB2T, Aradu.A4K6S, Aradu.VFS9L, Aradu.GNE7U, Aradu.L3GA1, Aradu.JLP5T, Aradu.MQ9LE, Aradu.A32RI, Aradu.A5KWZ, Aradu.BZ9FA, Aradu.L0G5R, Aradu.BW6GQ, Aradu.J0KP3, Aradu.F1B2T, Aradu.T7Z5L, Aradu.Q4764, Aradu.BF9MN, Aradu.J5N9U, Aradu.GUH8G, Aradu.J1M42,
Aradu.GUU9C, Aradu.S8AHT, Aradu.2XK3N, Aradu.X5UYX, Aradu.H7KMA, Aradu.L5IGM, Aradu.R1EZK, Aradu.KV1U9, Aradu.J0G67, Aradu.KD75T, Aradu.K8L18, Aradu.UG27L, Aradu.F19SY, Aradu.S03D0, Aradu.C5ZU6, Aradu.PV9V4, Aradu.TU52P, Aradu.Y4ACF, Aradu.5043R, Aradu.XN3IU, Aradu.Z9PNV, Aradu.JP54B, Aradu.1RS71, Aradu.RBF27, Aradu.401HT,
Aradu.M9HPM, Aradu.36JFK, Aradu.2IG96, Aradu.BMH9A, Aradu.7DE4K, Aradu.A7TU3, Aradu.U8WS7, Aradu.I3NDS, Aradu.84ZBW, Aradu.R3NNR, Aradu.VD5IM, Aradu.904VK, Aradu.V52PX, Aradu.FL5LP, Aradu.FIA6S, Aradu.6V7BA, Aradu.PC96B, Aradu.4206J, Aradu.C5V4B, Aradu.353YW, Aradu.Z21S2, Aradu.148XX, Aradu.DL0II, Aradu.LYT7G, Aradu.Q9W77,
Aradu.TP6ZL, Aradu.YZ74J, Aradu.Y92M0, Aradu.L80D4, Aradu.P49UA, Aradu.CII5A, Aradu.U28DN, Aradu.SLL0U, Aradu.X9JT0, Aradu.60NUI, Aradu.6TF29, Aradu.BAG0N, Aradu.9SL4T, Aradu.IU34N, Aradu.KH25W, Aradu.03N4G, Aradu.Z9KZG, Aradu.Q37ME, Aradu.7G1JW, Aradu.B6T0L, Aradu.YAX06, Aradu.WCG6B, Aradu.TA4YU, Aradu.NND87, Aradu.8JQ1E,
Aradu.K9GUH, Aradu.YC877, Aradu.75PUH, Aradu.6EF2H, Aradu.NJ6Z2, Aradu.J2IBJ, Aradu.VZQ0N, Aradu.IB5A8, Aradu.TUR0Y, Aradu.0VM7C, Aradu.QLC73, Aradu.2A1JH, Aradu.HC4GG, Aradu.DXW6X, Aradu.C7MSM, Aradu.C70ST, Aradu.78PP9, Aradu.N1KEX, Aradu.EBC2Y, Aradu.E4PH8, Aradu.3N31Q, Aradu.SPV18, Aradu.UF8RI, Aradu.18XUI, Aradu.JCT0J,
Aradu.3T4GH, Aradu.FSI5B, Aradu.P28BU, Aradu.2N2A9, Aradu.JF1HA, Aradu.H8ZFN, Aradu.J8VML, Aradu.SFU0J, Aradu.Z03WD, Aradu.N6JBQ, Aradu.5N8JV, Aradu.Y6LUX, Aradu.9AI6Q, Aradu.9D21T, Aradu.QU4G5, Aradu.CK0W6, Aradu.V5ZRQ, Aradu.1LQ1Q, Aradu.ZR9ZC, Aradu.7QV13, Aradu.ER2FJ, Aradu.8QL8W, Aradu.G1ATB, Aradu.V1MNC, Aradu.79NM3,
Aradu.E52Z4, Aradu.SR1SP, Aradu.0YU5H, Aradu.3TM2J, Aradu.2KS45, Aradu.RTR6L, Aradu.PTM3T, Aradu.Z8VLV, Aradu.DU36S, Aradu.T0VL1, Aradu.35GCX, Aradu.V27T1, Aradu.H19LX, Aradu.S9ZT8, Aradu.I4YAG, Aradu.I38SX, Aradu.ZC7YH, Aradu.7Y21L, Aradu.HK9XD, Aradu.IDJ2P, Aradu.SSN7P, Aradu.D5B5P, Aradu.6WP30, Aradu.56N4K, Aradu.X87GF,
Aradu.YF0WH, Aradu.66U2D, Aradu.886L0, Aradu.KB0ZD, Aradu.797TT, Aradu.FUM6Z, Aradu.YK91A, Aradu.UTR4M, Aradu.UIY3A, Aradu.F6BQP, Aradu.TY0GZ, Aradu.FMN8N, Aradu.1X84T, Aradu.30T5Z, Aradu.U4PAF, Aradu.HNV5C, Aradu.7N2U0, Aradu.09I0I, Aradu.9R9X3, Aradu.QZ44H, Aradu.QB5AE, Aradu.6HJ8B, Aradu.LKT5N, Aradu.GHF1Z, Aradu.D588D,
Aradu.U1XFT, Aradu.8W59U, Aradu.S5KRH, Aradu.RIY2G, Aradu.S84M5, Aradu.V9VCU, Aradu.MYS8G, Aradu.VYK8G, Aradu.92DR8, Aradu.1RN6D, Aradu.4HW6H, Aradu.BE884, Aradu.ZL3P6, Aradu.D5FQ5, Aradu.B80V6, Aradu.A5QH5, Aradu.0G2LP, Aradu.P1SIS, Aradu.212BA, Aradu.01IYU, Aradu.0W3IT, Aradu.NW834, Aradu.JMF3Y, Aradu.RLX6T, Aradu.HY9TG,
Aradu.MTJ4M, Aradu.U56IQ, Aradu.A1IUF, Aradu.LZW1Z, Aradu.33MT0, Aradu.EHA06, Aradu.PC9EC, Aradu.4C32F, Aradu.FV4D1, Aradu.T8FAA, Aradu.M6KL5, Aradu.7C6M7, Aradu.UY551, Aradu.4AU2C, Aradu.G0EI6, Aradu.K1K6C, Aradu.R54GJ, Aradu.1UV8G, Aradu.G1XUY, Aradu.4CC43, Aradu.Y2XC4, Aradu.VF4GA, Aradu.D20ES, Aradu.PAD3K, Aradu.J8AD5,
Aradu.77BXL, Aradu.7QC7G, Aradu.264TN, Aradu.S67GT, Aradu.W7WN6, Aradu.CKU4P, Aradu.I2HPG, Aradu.N7KBZ, Aradu.S5XS2, Aradu.U1RBP, Aradu.132A2, Aradu.E9XPD, Aradu.8ND6Y, Aradu.L9R8I, Aradu.TF9W7, Aradu.7G4LJ, Aradu.W08CF, Aradu.IDJ29, Aradu.71KHZ, Aradu.K7USP, Aradu.QM05Z, Aradu.G9G5G, Aradu.MT2DA, Aradu.MSF8H, Aradu.HZJ5M,
Aradu.NDY9V, Aradu.A8VIJ, Aradu.UMR7Y, Aradu.DC55P, Aradu.C8WPL, Aradu.TP0J7, Aradu.G2RZC, Aradu.0D1LJ, Aradu.HYJ3F, Aradu.Y4HIG, Aradu.YUQ9L, Aradu.EI69K, Aradu.XR6FZ, Aradu.S2I71, Aradu.BVF00, Aradu.K3PFV, Aradu.M18SC, Aradu.2W10M, Aradu.6WP5B, Aradu.53YQX, Aradu.16R0D, Aradu.KT6I1, Aradu.VC6QR, Aradu.KFR9Z, Aradu.GI1TF,
Aradu.6T12T, Aradu.JDT1U, Aradu.VB823, Aradu.S1SG6, Aradu.X8JVM
